EMBL GEMs Mesoaciditoga lauensis cd 1655R DSM 25116: Tyrosine, Tryptophan, and Phenylalanine Metabolism
Organism: Mesoaciditoga lauensis cd 1655R DSM 25116
15 reactions and 17 genes.
The model file names no subsystems; reactions are grouped by the subsystem or pathway that their identifiers have in BiGG, VMH, KEGG or MetaCyc, so a group may be only a fragment of its pathway.

1. 3-deoxy-D-arabino-heptulosonate 7-phosphate synthetase (DDPA), EC 2.5.1.54
   D-Erythrose 4-phosphate + H2O + Phosphoenolpyruvate → 2-Dehydro-3-deoxy-D-arabino-heptonate 7-phosphate + Phosphate  (cytosol)
   Genes: WP_036223958.1

2. 3-dehydroquinate synthase (DHQS), EC 4.2.3.4
   2-Dehydro-3-deoxy-D-arabino-heptonate 7-phosphate → 3-Dehydroquinate + Phosphate  (cytosol)
   Genes: WP_036224922.1 or WP_051962857.1

3. 3-dehydroquinate dehydratase, irreversible (DHQTi), EC 4.2.1.10
   3-Dehydroquinate → 3-Dehydroshikimate + H2O  (cytosol)
   Genes: WP_036224019.1

4. Shikimate dehydrogenase (SHK3Dr), EC 1.1.1.282
   3-Dehydroshikimate + H+ + NADPH ⇌ NADP+ + Shikimate  (cytosol)
   Genes: WP_036223930.1

5. Shikimate kinase (SHKK), EC 2.7.1.71
   ATP + Shikimate → ADP + H+ + Shikimate 5-phosphate  (cytosol)
   Genes: WP_051962857.1

6. 3-phosphoshikimate 1-carboxyvinyltransferase (PSCVT), EC 2.5.1.19
   Phosphoenolpyruvate + Shikimate 5-phosphate ⇌ 5-O-(1-Carboxyvinyl)-3-phosphoshikimate + Phosphate  (cytosol)
   Genes: WP_036223956.1

7. Chorismate synthase (CHORS), EC 4.2.3.5
   5-O-(1-Carboxyvinyl)-3-phosphoshikimate → Chorismate + Phosphate  (cytosol)
   Genes: WP_081895171.1

8. Chorismate mutase (CHORM), EC 5.4.99.5
   Chorismate → Prephenate  (cytosol)
   Genes: WP_051962851.1

9. Prephenate dehydrogenase (PPND), EC 1.3.1.12
   NAD+ + Prephenate → 3-(4-Hydroxyphenyl)pyruvate + CO2 + NADH  (cytosol)
   Genes: WP_051962853.1

10. Tyrosine transaminase (TYRTA), EC 2.6.1.1, 2.6.1.5, 2.6.1.57
   2-Oxoglutarate + L-Tyrosine ⇌ 3-(4-Hydroxyphenyl)pyruvate + L-Glutamate  (cytosol)
   Genes: WP_036224865.1 or WP_036225251.1 or WP_036226353.1

11. Phenylalanine transaminase (PHETA1), EC 2.6.1.9
   2-Oxoglutarate + L-Phenylalanine ⇌ L-Glutamate + Phenylpyruvate  (cytosol)
   Genes: WP_036224865.1 or WP_036225251.1 or WP_036226353.1

12. Indolepyruvate ferredoxin oxidoreductase (phenylpyvurate) (IOR2b)
   CoA + Phenylpyruvate + Ferredoxin (oxidized form 4:2) ⇌ CO2 + H+ + Phenylacetyl-CoA + Ferredoxin (reduced form 4:2)  (cytosol)
   Genes: WP_036225259.1 and WP_036225262.1 and WP_036225265.1 and WP_036225286.1

13. Indolepyruvate ferredoxin oxidoreductase (IORb)
   CoA + Indolepyruvate + Ferredoxin (oxidized form 4:2) ⇌ CO2 + H+ + Ferredoxin (reduced form 4:2) + S-2-(indol-3-yl)acetyl-CoA  (cytosol)
   Genes: WP_036225259.1 and WP_036225262.1 and WP_036225265.1 and WP_036225286.1

14. Tryptophanase (L-tryptophan) (TRPAS2), EC 4.1.99.1
   H2O + L-Tryptophan ⇌ Indole + Ammonium + Pyruvate  (cytosol)

15. Tryptophan synthase (indole) (TRPS2), EC 4.2.1.20
   Indole + L-Serine → H2O + L-Tryptophan  (cytosol)
   Genes: WP_036224130.1

Genes: WP_051962851.1, WP_081895171.1, WP_036223958.1, WP_036224922.1, WP_051962857.1, WP_036224019.1, WP_036225259.1, WP_036225262.1, WP_036225265.1, WP_036225286.1, WP_036224865.1, WP_036225251.1, WP_036226353.1, WP_051962853.1, WP_036223956.1, WP_036223930.1, WP_036224130.1